# Protein homeostasis > protein quality control > ER Quality Control (ERQC) machinery > BiP chaperone system > nucleotide exchange factor (Sil1)

Organism: Setaria viridis
Source: MapMan bin assignment (PLAZA 5.0)

Genes assigned to this bin (2):
- LOC117842573 (hsp70 nucleotide exchange factor FES1)
- LOC117846212 (hsp70 nucleotide exchange factor FES1)

Identifier: 19.1.1.2.6
Parent bin: Protein homeostasis > protein quality control > ER Quality Control (ERQC) machinery > BiP chaperone system
